# Cysteine and methionine metabolism - Ochotona curzoniae (black-lipped pika)
KEGG pathway ocz00270
Organism: Ochotona curzoniae (black-lipped pika) (Eukaryotes > Animals > Mammals > Lagomorpha)
The steps and any description are KEGG's general ones. This genome's genes are matched to them by orthology.
Class: Metabolism > Amino acid metabolism

Cysteine and methionine are sulfur-containing amino acids. Cysteine is synthesized from serine through different pathways in different organism groups. In bacteria and plants, cysteine is converted from serine (via acetylserine) by transfer of hydrogen sulfide. In animals, methionine-derived homocysteine is used as sulfur source and its condensation product with serine (cystathionine) is converted to cysteine. Cysteine is metabolized to pyruvate in multiple routes. Methionine is an essential amino acid, which animals cannot synthesize. In bacteria and plants, methionine is synthesized from aspartate. S-Adenosylmethionine (SAM), synthesized from methionine and ATP, is a methyl group donor in many important transfer reactions including DNA methylation for regulation of gene expression. SAM may also be used to regenerate methionine in the methionine salvage pathway.

Methionine salvage pathway (module M00034, complete in this genome):
(1) L-Methionine => S-Adenosyl-L-methionine. Orthophosphate + Diphosphate + S-Adenosyl-L-methionine <=> ATP + L-Methionine + H2O (R00177, EC 2.5.1.6). Catalysed by S-adenosylmethionine synthetase: MAT1A (121149814), MAT2B (121159353), MAT2A (121165130).
(2) S-Adenosyl-L-methionine => S-Adenosylmethioninamine. S-Adenosyl-L-methionine + H+ <=> S-Adenosylmethioninamine + CO2 (R00178, EC 4.1.1.50). Catalysed by S-adenosylmethionine decarboxylase: AMD1 (121158814).
(3) S-Adenosylmethioninamine => 5'-Methylthioadenosine. S-Adenosylmethioninamine + Putrescine <=> 5'-Methylthioadenosine + Spermidine (R01920, EC 2.5.1.16). Catalysed by spermidine synthase: SRM (121161356).
(4) 5'-Methylthioadenosine => 5-Methylthio-D-ribose. Reaction R01401. No gene is listed for this step.
(5) 5-Methylthio-D-ribose => S-Methyl-5-thio-D-ribose 1-phosphate. Reaction R04143. No gene is listed for this step.
- Alternative to steps 4-5: 5'-Methylthioadenosine => S-Methyl-5-thio-D-ribose 1-phosphate. 5'-Methylthioadenosine + Orthophosphate <=> Adenine + S-Methyl-5-thio-D-ribose 1-phosphate (R01402, EC 2.4.2.28). Catalysed by 5'-methylthioadenosine phosphorylase: MTAP (121172503).
(6) S-Methyl-5-thio-D-ribose 1-phosphate => S-Methyl-5-thio-D-ribulose 1-phosphate. Reaction R04420. No gene is listed for this step.
(7) S-Methyl-5-thio-D-ribulose 1-phosphate => 2,3-Diketo-5-methylthiopentyl-1-phosphate. S-Methyl-5-thio-D-ribulose 1-phosphate <=> 2,3-Diketo-5-methylthiopentyl-1-phosphate + H2O (R07392, EC 4.2.1.109). Catalysed by methylthioribulose-1-phosphate dehydratase: APIP (121156417).
(8) 2,3-Diketo-5-methylthiopentyl-1-phosphate => 2-Hydroxy-3-keto-5-methylthiopentenyl-1-phosphate. Reaction R07393. No gene is listed for this step.
(9) 2-Hydroxy-3-keto-5-methylthiopentenyl-1-phosphate => 1,2-Dihydroxy-5-(methylthio)pent-1-en-3-one. Reaction R07394. No gene is listed for this step.
- Alternative to steps 8-9: 2,3-Diketo-5-methylthiopentyl-1-phosphate => 1,2-Dihydroxy-5-(methylthio)pent-1-en-3-one. 2,3-Diketo-5-methylthiopentyl-1-phosphate + H2O <=> 1,2-Dihydroxy-5-(methylthio)pent-1-en-3-one + Orthophosphate (R07395, EC 3.1.3.77). Catalysed by enolase-phosphatase E1: ENOPH1 (121147198).
(10) 1,2-Dihydroxy-5-(methylthio)pent-1-en-3-one => 4-Methylthio-2-oxobutanoic acid. 1,2-Dihydroxy-5-(methylthio)pent-1-en-3-one + Oxygen <=> 4-Methylthio-2-oxobutanoic acid + Formate (R07364, EC 1.13.11.54). Catalysed by 1,2-dihydroxy-3-keto-5-methylthiopentene dioxygenase: ADI1 (121164653).
(11) 4-Methylthio-2-oxobutanoic acid => L-Methionine. 4-Methylthio-2-oxobutanoic acid + L-Glutamate <=> L-Methionine + 2-Oxoglutarate (R07396, EC 2.6.1.5). Catalysed by tyrosine aminotransferase: TAT (121157707).

Methionine degradation (module M00035, complete in this genome):
(1) L-Methionine => S-Adenosyl-L-methionine. Reaction R00177 (MAT1A, MAT2B, MAT2A), as in step 1 of module M00034.
(2) S-Adenosyl-L-methionine => S-Adenosyl-L-homocysteine. S-Adenosyl-L-methionine + DNA cytosine <=> S-Adenosyl-L-homocysteine + 5-Methylcytosine in DNA (R04858, EC 2.1.1.37). Catalysed by DNA (cytosine-5)-methyltransferase 1: DNMT1 (121160457); DNA (cytosine-5)-methyltransferase 3: DNMT3A (121164727).
(3) S-Adenosyl-L-homocysteine => L-Homocysteine. S-Adenosyl-L-homocysteine + H2O <=> Adenosine + L-Homocysteine (R00192, EC 3.13.2.1). Catalysed by adenosylhomocysteinase: AHCY (121157396), AHCYL1 (121168832), AHCYL2 (121170933).
(4) L-Serine + L-Homocysteine => L-Cystathionine. L-Serine + L-Homocysteine <=> L-Cystathionine + H2O (R01290, EC 4.2.1.22). Catalysed by cystathionine beta-synthase: CBS (121160681).

Further reactions:
- L-Cystathionine => L-Homocysteine. L-Cystathionine + H2O <=> L-Homocysteine + Ammonia + Pyruvate (R01286, EC 4.4.1.13). Catalysed by kynurenine---oxoglutarate transaminase / cysteine-S-conjugate beta-lyase / glutamine---phenylpyruvate transaminase: KYAT1 (121144759), KYAT3 (121168548).
- L-Homocysteine => L-Methionine. 5-Methyltetrahydrofolate + L-Homocysteine <=> Tetrahydrofolate + L-Methionine (R00946, EC 2.1.1.13). Catalysed by 5-methyltetrahydrofolate--homocysteine methyltransferase: MTR (121147945).
- L-Cystathionine <=> L-Cysteine. L-Cystathionine + H2O <=> L-Cysteine + Ammonia + 2-Oxobutanoate (R01001, EC 4.4.1.1). Catalysed by cystathionine gamma-lyase: CTH (121161041).
- 4-Methylthio-2-oxobutanoic acid => L-Methionine. L-Methionine + H2O + Oxygen <=> 4-Methylthio-2-oxobutanoic acid + Ammonia + Hydrogen peroxide (R00648, EC 1.4.3.2). Catalysed by L-amino-acid oxidase: 121152403, IL4I1 (121155026).
- S-Adenosyl-L-methionine => S-Adenosyl-L-homocysteine. S-Adenosyl-L-methionine + Glycine <=> S-Adenosyl-L-homocysteine + Sarcosine (R00367, EC 2.1.1.20). Catalysed by glycine N-methyltransferase: GNMT (121158585).
- S-Adenosylmethioninamine => 5'-Methylthioadenosine. S-Adenosylmethioninamine + Spermidine <=> 5'-Methylthioadenosine + Spermine (R02869, EC 2.5.1.22). Catalysed by spermine synthase: SMS (121169690).
- 1,2-Dihydroxy-5-(methylthio)pent-1-en-3-one => 3-(Methylthio)propanoate. 1,2-Dihydroxy-5-(methylthio)pent-1-en-3-one + Oxygen <=> 3-(Methylthio)propanoate + Formate + CO (R07363, EC 1.13.11.53). Catalysed by 1,2-dihydroxy-3-keto-5-methylthiopentene dioxygenase: ADI1.
- L-Homocysteine => L-Methionine. Betaine + L-Homocysteine <=> N,N-Dimethylglycine + L-Methionine (R02821, EC 2.1.1.5). Catalysed by betaine-homocysteine S-methyltransferase: 121160235.
- L-Homocysteine => L-Methionine. S-Methyl-L-methionine + L-Homocysteine <=> 2 L-Methionine (R11063, EC 2.1.1.10). Catalysed by homocysteine S-methyltransferase: BHMT2 (121160205).
- 2-Oxobutanoate <=> (S)-2-Aminobutanoate. (S)-2-Aminobutanoate + 2-Oxoglutarate <=> 2-Oxobutanoate + L-Glutamate (R10991, EC 2.6.1.42). Catalysed by branched-chain amino acid aminotransferase: BCAT1 (121148390), BCAT2 (121154848).
- (S)-2-Aminobutanoate => gamma-L-Glutamyl-L-2-aminobutyrate. ATP + L-Glutamate + (S)-2-Aminobutanoate <=> ADP + Orthophosphate + gamma-L-Glutamyl-L-2-aminobutyrate (R10993, EC 6.3.2.2). Catalysed by glutamate---cysteine ligase catalytic subunit: GCLC (121158679); glutamate---cysteine ligase regulatory subunit: GCLM (121168366).
- gamma-L-Glutamyl-L-2-aminobutyrate => Ophthalmate. ATP + gamma-L-Glutamyl-L-2-aminobutyrate + Glycine <=> ADP + Orthophosphate + Ophthalmate (R10994, EC 6.3.2.3). Catalysed by glutathione synthase: GSS (121157387).
- 2-Oxobutanoate <=> (S)-2-Aminobutanoate. L-Alanine + 2-Oxobutanoate <=> Pyruvate + (S)-2-Aminobutanoate (R10992, EC 2.6.1.44). Catalysed by alanine-glyoxylate transaminase / (R)-3-amino-2-methylpropionate-pyruvate transaminase: AGXT2 (121154636).
- L-Cysteine <=> Pyruvate. L-Cysteine + H2O <=> Hydrogen sulfide + Pyruvate + Ammonia (R00782, EC 4.4.1.1, 4.4.1.13). Catalysed by kynurenine---oxoglutarate transaminase / cysteine-S-conjugate beta-lyase / glutamine---phenylpyruvate transaminase: KYAT1, KYAT3; cystathionine gamma-lyase: CTH.
- L-Cysteine => 3-Sulfino-L-alanine. L-Cysteine + Oxygen <=> 3-Sulfino-L-alanine (R00893, EC 1.13.11.20). Catalysed by cysteine dioxygenase: CDO1 (121154172).
- 3-Sulfino-L-alanine => 3-Sulfinylpyruvate. 3-Sulfino-L-alanine + 2-Oxoglutarate <=> 3-Sulfinylpyruvate + L-Glutamate (R02619, EC 2.6.1.1). Catalysed by aspartate aminotransferase, cytoplasmic: GOT1L1 (121149929), GOT1 (121164255); aspartate aminotransferase, mitochondrial: GOT2 (121158038).
- L-Cysteine <=> Mercaptopyruvate. L-Cysteine + 2-Oxoglutarate <=> Mercaptopyruvate + L-Glutamate (R00895, EC 2.6.1.3). Catalysed by cysteine transaminase: CISD1 (121153332).
- Mercaptopyruvate => 3-Mercaptolactate. 3-Mercaptolactate + NAD+ <=> Mercaptopyruvate + NADH + H+ (R03104, EC 1.1.1.27). Catalysed by L-lactate dehydrogenase: LDHB (121147736), 121152514, 121153838, LDHA (121161837), 121161838, 121162315.
- Mercaptopyruvate => Pyruvate. Mercaptopyruvate + Thioredoxin <=> Hydrogen sulfide + Pyruvate + Thioredoxin disulfide (R03105, EC 2.8.1.2). Catalysed by thiosulfate/3-mercaptopyruvate sulfurtransferase: TST (121160017), MPST (121160027).
- L-Cysteine <=> Mercaptopyruvate. L-Cysteine + 2-Oxoglutarate <=> Mercaptopyruvate + Glutamate (R00896, EC 2.6.1.1). Catalysed by aspartate aminotransferase, cytoplasmic: GOT1L1, GOT1; aspartate aminotransferase, mitochondrial: GOT2.
- L-Cysteate <=> 3-Sulfopyruvate. L-Cysteate + 2-Oxoglutarate <=> 3-Sulfopyruvate + L-Glutamate (R02433, EC 2.6.1.1). Catalysed by aspartate aminotransferase, cytoplasmic: GOT1L1, GOT1; aspartate aminotransferase, mitochondrial: GOT2.
- L-Cystine => Thiocysteine. L-Cystine + H2O <=> Pyruvate + Ammonia + Thiocysteine (R02408, EC 4.4.1.1, 4.4.1.13). Catalysed by kynurenine---oxoglutarate transaminase / cysteine-S-conjugate beta-lyase / glutamine---phenylpyruvate transaminase: KYAT1, KYAT3; cystathionine gamma-lyase: CTH.
- L-Serine => Dehydroalanine. L-Serine <=> Dehydroalanine + H2O (R00590, EC 4.3.1.17). Catalysed by L-serine/L-threonine ammonia-lyase: SDSL (121160777), SDS (121160778).
- O-Phospho-L-serine <=> 3-Phosphonooxypyruvate. O-Phospho-L-serine + 2-Oxoglutarate <=> 3-Phosphonooxypyruvate + L-Glutamate (R04173, EC 2.6.1.52). Catalysed by phosphoserine aminotransferase: PSAT1 (121162040).
- 3-Phosphonooxypyruvate <=> 3-Phospho-D-glycerate. 3-Phospho-D-glycerate + NAD+ <=> 3-Phosphonooxypyruvate + NADH + H+ (R01513, EC 1.1.1.95). Catalysed by D-3-phosphoglycerate dehydrogenase / 2-oxoglutarate reductase: 121166472, PHGDH (121168515).
- (2R)-3-Sulfolactate <=> 3-Sulfopyruvate. (2R)-3-Sulfolactate + NAD+ <=> 3-Sulfopyruvate + NADH + H+ (R07136, EC 1.1.1.37). Catalysed by malate dehydrogenase: MDH1 (121164933).

Modules complete in this genome:
- Methionine degradation (M00035)
- Methionine salvage pathway (M00034)
- Cysteine biosynthesis, homocysteine + serine => cysteine (M00338)
